NAD biosynthesis in Pseudobutyrivibrio xylanivorans MA3014

Genome GCF_008935055.1 (Clostridia); 7 of 9 orthologous groups present.

- NadB, Aspartate oxidase (COG0029; EC 1.4.3.16): FXF36_RS08295 (WP_151623309.1, 435 aa)
  L-aspartate + O2 = iminosuccinate + H2O2
- NadA, Quinolinate synthase (COG0379; EC 2.5.1.72): FXF36_RS08300 (WP_151623310.1, 302 aa)
  iminosuccinate + dihydroxyacetone phosphate = quinolinate + phosphate + 2 H2O + H(+)
- NadC, Nicotinate-nucleotide pyrophosphorylase (COG0157; EC 2.4.2.19): FXF36_RS08290 (WP_151623308.1, 283 aa)
  nicotinate beta-D-ribonucleotide + CO2 + diphosphate = quinolinate + 5-phospho-alpha-D-ribose 1-diphosphate + 2 H(+)
- PncB, Nicotinate phosphoribosyltransferase (COG1488; EC 6.3.4.21): FXF36_RS08965 (WP_151623429.1, 500 aa)
  5-phospho-alpha-D-ribose 1-diphosphate + nicotinate + ATP + H2O = nicotinate beta-D-ribonucleotide + ADP + phosphate + diphosphate
- NadD, Nicotinate mononucleotide adenylyltransferase (COG1057; EC 2.7.7.18): FXF36_RS12440 (WP_151624557.1, 397 aa)
  nicotinate beta-D-ribonucleotide + ATP + H(+) = deamido-NAD(+) + diphosphate
- NadE, NAD+ synthase (COG0171; EC 6.3.1.5): FXF36_RS08400 (WP_151623329.1, 249 aa), FXF36_RS09860 (WP_151623654.1, 638 aa)
  deamido-NAD(+) + NH4(+) + ATP = AMP + diphosphate + NAD(+) + H(+)
- PncC, Nicotinamide mononucleotide deamidase (COG1546; EC 3.5.1.42): FXF36_RS12555 (WP_151624601.1, 161 aa)
  beta-nicotinamide D-ribonucleotide + H2O = nicotinate beta-D-ribonucleotide + NH4(+)
Not found in this genome: NadR (COG1056), NadR3 (COG3172)
